# alpha-Linolenic acid metabolism - Thiothrix winogradskyi
KEGG pathway twn00592
Organism: Thiothrix winogradskyi (Prokaryotes > Bacteria > other Gammaproteobacteria > Thiothrix)
Genes are placed on KEGG's reference pathway by orthology. The organism may not use every step.
Class: Metabolism > Lipid metabolism

Reactions
3-Oxo-OPC8-CoA => OPC6-CoA. OPC6-CoA + Acetyl-CoA <=> CoA + 3-Oxo-OPC8-CoA (R07891, EC 2.3.1.16). Catalysed by acetyl-CoA acyltransferase: L2Y54_01375.
3-Oxo-OPC6-CoA => OPC4-CoA. OPC4-CoA + Acetyl-CoA <=> CoA + 3-Oxo-OPC6-CoA (R07895, EC 2.3.1.16). Catalysed by acetyl-CoA acyltransferase: L2Y54_01375.
3-Oxo-OPC4-CoA => (+)-7-Isojasmonic acid CoA. (+)-7-Isojasmonic acid CoA + Acetyl-CoA <=> CoA + 3-Oxo-OPC4-CoA (R07899, EC 2.3.1.16). Catalysed by acetyl-CoA acyltransferase: L2Y54_01375.
